Tricarboxylic acid cycle in Neomoorella glycerini

Class: Carbohydrate metabolism. Proteins placed by automatic annotation (unreviewed entries).

Sub-pathway: isocitrate from oxaloacetate
Step 1 of 2: citrate synthase (unknown stereospecificity) (EC 2.3.3.16); citrate (Si)-synthase (EC 2.3.3.1). Genes: gltA (MGLY_16620, A0A6I5ZR10)
  oxaloacetate + acetyl-CoA + H2O = citrate + CoA + H(+) [RHEA:16845]

Sub-pathway: succinate from succinyl-CoA (ligase route)
Step 1 of 1: succinate--CoA ligase (ADP-forming) (EC 6.2.1.5); succinate--CoA ligase (GDP-forming) (EC 6.2.1.4). Genes: sucD_1 (MGLY_08480, A0A6I5ZNR5)
  succinate + ATP + CoA = succinyl-CoA + ADP + phosphate [RHEA:17661]
  GTP + succinate + CoA = succinyl-CoA + GDP + phosphate [RHEA:22120]

Not placed at a step:
Other members. Genes: leuC_1 (MGLY_03040, A0A6I5ZMY6), leuC_2 (MGLY_03100, A0A6I5ZN28), sucD_2 (MGLY_14690, A0A6I5ZRP9)
